Novobiocin biosynthesis - Leptotrichia shahii
KEGG pathway lsz00401
Organism: Leptotrichia shahii (Prokaryotes > Bacteria > Fusobacteriota > Leptotrichia)
Genes are placed on KEGG's reference pathway by orthology. The organism may not use every step.
Class: Metabolism > Biosynthesis of other secondary metabolites

Reactions
L-Tyrosine <=> 3-(4-Hydroxyphenyl)pyruvate. L-Tyrosine + 2-Oxoglutarate <=> 3-(4-Hydroxyphenyl)pyruvate + L-Glutamate (R00734, EC 2.6.1.1, 2.6.1.9). Catalysed by aspartate aminotransferase: JCM16776_1027; histidinol-phosphate aminotransferase: JCM16776_0997.
Prephenate => 3-(4-Hydroxyphenyl)pyruvate. Prephenate + NAD+ <=> 3-(4-Hydroxyphenyl)pyruvate + CO2 + NADH + H+ (R01728, EC 1.3.1.12). Catalysed by prephenate dehydrogenase: JCM16776_1575.
